Organism: Leptospira kemamanensis. Proteins placed by automatic annotation (unreviewed entries).

Sub-pathway: L-homocysteine from O-succinyl-L-homoserine
Step 1 of 1. Genes: metZ (EHQ59_06745, A0A4R9JS98)
  O-succinyl-L-homoserine + hydrogen sulfide = L-homocysteine + succinate [RHEA:27826]

Sub-pathway: L-homoserine from L-aspartate
Step 1 of 3: aspartate kinase (EC 2.7.2.4). Genes: EHQ59_15820 (A0A4R9JNN6)
  L-aspartate + ATP = 4-phospho-L-aspartate + ADP [RHEA:23776]
Step 3 of 3: homoserine dehydrogenase (EC 1.1.1.3). Genes: EHQ59_13015 (A0A4R9JNH2)
  L-homoserine + NADP(+) = L-aspartate 4-semialdehyde + NADPH + H(+) [RHEA:15761]

Sub-pathway: L-methionine from L-homocysteine (MetH route)
Step 1 of 1: methionine synthase (EC 2.1.1.13). Genes: EHQ59_14080 (A0A4R9JM96)
  (6S)-5-methyl-5,6,7,8-tetrahydrofolate + L-homocysteine = (6S)-5,6,7,8-tetrahydrofolate + L-methionine [RHEA:11172]

Sub-pathway: O-acetyl-L-homoserine from L-homoserine
Step 1 of 1: homoserine O-acetyltransferase (EC 2.3.1.31). Genes: metXA (EHQ59_06210, A0A4R9JV04)
  L-homoserine + acetyl-CoA = O-acetyl-L-homoserine + CoA [RHEA:13701]

Not placed at a step:
Other members. Genes: asd (EHQ59_04305, A0A4R9JVT6)

Pathway: L-methionine biosynthesis via de novo pathway (amino-acid biosynthesis) in Leptospira kemamanensis.
